Unilateral Hearing Loss
Mus musculus, Rat Genome Database disease ontology annotations

Partial or complete hearing loss in one ear.

Identifier: DOID:9001767
Synonyms: unilateral deafness
Parent terms: is a Hearing Loss
Child terms with annotated genes: Unilateral Deafness with Delayed Endolymphatic Hydrops (1); Hearing Loss, Unilateral Sensorineural (1)
Evidence codes: ISO sequence orthology

Genes annotated directly (8):
- Atp11a (ATPase, class VI, type 11A): ISO from ClinVar PMID:25741868
- Gjb2 (gap junction protein, beta 2): ISO from ClinVar PMID:12172394
- Hnf1a (HNF1 homeobox A): ISO from ClinVar PMID:25741868
- Lrba (LPS-responsive beige-like anchor): ISO from ClinVar
- Nefh (neurofilament, heavy polypeptide): disease progression, ISO PMID:27457532
- Pax3 (paired box 3): ISO from ClinVar PMID:1347148
- Ptprq (protein tyrosine phosphatase receptor type Q): ISO from ClinVar PMID:25741868
- Scn3a (sodium channel, voltage-gated, type III, alpha): ISO from ClinVar PMID:25741868

Further genes annotated to more specific terms (2):
H2-M2, Phex
